Glycogen biosynthesis in Ramlibacter rhizophilus

Class: Glycan biosynthesis. Proteins placed by automatic annotation (unreviewed entries).

Other members. Genes: glgB (EZ242_08770, A0A4Z0BQ96)
